Protein glycosylation in Aspergillus nidulans

Class: Protein modification. Proteins placed by automatic annotation (unreviewed entries).

Member: dolichyl-phosphate-mannose--protein mannosyltransferase (EC 2.4.1.109). Genes: pmtA (Q96WN5)
  a di-trans,poly-cis-dolichyl beta-D-mannosyl phosphate + L-seryl-[protein] = 3-O-(alpha-D-mannosyl)-L-seryl-[protein] + a di-trans,poly-cis-dolichyl phosphate + H(+) [RHEA:17377]
  a di-trans,poly-cis-dolichyl beta-D-mannosyl phosphate + L-threonyl-[protein] = 3-O-(alpha-D-mannosyl)-L-threonyl-[protein] + a di-trans,poly-cis-dolichyl phosphate + H(+) [RHEA:53396]
Other members. Genes: mns1A (Q9HF84), MNSIC (Q9HG02)
